CRISPR-Cas system in Nitratifractor salsuginis DSM 16511

Genome GCF_000186245.1 (Campylobacterota); 10 of 46 orthologous groups present.

- Cas3, CRISPR-Cas type I system-associated endonuclease/helicase Cas3 (COG1203): NITSA_RS05355 (WP_013554002.1, 725 aa)
- Csm5, CRISPR-Cas system type III CSM-effector complex subunit Csm5, RAMP superfamily Cas7 group (COG1332): NITSA_RS08300 (WP_013554577.1, 242 aa)
- Cas2, CRISPR/Cas system-associated endoribonuclease Cas2 (COG1343): NITSA_RS05375 (WP_013554006.1, 92 aa)
- Cas4, CRISPR/Cas system-associated exonuclease Cas4, RecB family (COG1468): NITSA_RS05370 (WP_013554005.1, 165 aa)
- Cas1, CRISPR-Cas system-associated integrase Cas1 (COG1518): NITSA_RS05380 (WP_013554007.1, 332 aa), NITSA_RS07465 (WP_013554410.1, 304 aa)
- Cas6, CRISPR/Cas system endoribonuclease Cas6, RAMP superfamily (COG1583): NITSA_RS05325 (WP_013553996.1, 221 aa)
- Cas5, CRISPR/Cas system-associated protein Cas5, RAMP superfamily (COG1688): NITSA_RS05350 (WP_013554001.1, 239 aa)
- Cas9, CRISPR-Cas system type-II protein Cas9 (COG3513): NITSA_RS07460 (WP_013554409.1, 1132 aa)
- Cas7, CRISPR-Cas system type I effector complex subunit Cas7,  RAMP superfamily (COG3649): NITSA_RS05345 (WP_013554000.1, 316 aa)
- Cas8b1, CRISPR-Cas system type I-B effector complex large subunit Cas8b1 (COG5938): NITSA_RS05340 (WP_013553999.1, 582 aa)
Not found in this genome: Cmr4 (COG1336), Csm3 (COG1337), Cas10 (COG1353), Cmr1 (COG1367), Csm2 (COG1421), Csx1 (COG1517), Csm4 (COG1567), Cmr6 (COG1604), Cmr3 (COG1769), Cas7 (COG1857), Cas3 (COG2254), Cmr5 (COG3337), Csa3 (COG3415), Csm6 (COG4006), Cas4 (COG4343), Cas6a (COG5551), Cas10d (COG5930), Cas12a (COG5931), Cas3f (COG5932), Cas5f (COG5933), Cas6e (COG5934), Cas6f (COG5935), Cas7f (COG5936), Cas8a4 (COG5937), Cas8b2 (COG5939), Cas8b3 (COG5940), Cas8c (COG5941), Cas8e (COG5942), Cas8f (COG5943), Cas8g1 (COG5944), Csb1gr7 (COG5945), Csb5gr5 (COG5946), Csc1gr5 (COG5947), Csc2gr7 (COG5948), Cse2gr11 (COG5949), Csx10gr5 (COG5950)
